Organism: Homo sapiens

Components:
- CPT2 (Carnitine O-palmitoyltransferase 2, mitochondrial, UniProt P23786)
- TSFM (Elongation factor Ts, mitochondrial, UniProt P43897)
- GUK1 (Guanylate kinase, UniProt Q16774)
- PCK2 (Phosphoenolpyruvate carboxykinase [GTP], mitochondrial, UniProt Q16822)
- TRMT5 (tRNA (guanine(37)-N(1))-methyltransferase, UniProt Q32P41)
- FAHD1 (Oxaloacetate tautomerase FAHD1, mitochondrial, UniProt Q6P587)
- ABHD11 (sn-1-specific diacylglycerol lipase ABHD11, UniProt Q8NFV4)

hu.MAP: huMAP3_10835.1
Evidence: machine learning method evidence used in automatic assertion (ECO:0008004)

Complex: Predicted complex ABHD11-CPT2-FAHD1-GUK1 and others
Complex Portal accession: CPX-19294